A KEGG organism pathway
Organism: Streptomyces huasconensis (Prokaryotes > Bacteria > Actinomycetota > Streptomyces)
Projected from a reference pathway through KEGG orthologs, so not all of it need apply to this organism.

Reactions:
L-Tyrosine <=> 3-(4-Hydroxyphenyl)pyruvate. L-Tyrosine + 2-Oxoglutarate <=> 3-(4-Hydroxyphenyl)pyruvate + L-Glutamate (R00734, EC 2.6.1.1, 2.6.1.9). Catalysed by aspartate aminotransferase: J2N69_21920; histidinol-phosphate aminotransferase: J2N69_28465, cobC (J2N69_07675), J2N69_08760, hisC (J2N69_18290), J2N69_18910.
3-Dimethylallyl-4-hydroxybenzoate + 3-Amino-4,7-dihydroxy-8-chlorocoumarin => Chlorobiocic acid. 3-Amino-4,7-dihydroxy-8-chlorocoumarin + 3-Dimethylallyl-4-hydroxybenzoate <=> Chlorobiocic acid (R06776). Catalysed by 8-demethylnovobiocic acid synthase: J2N69_02925.
3-Dimethylallyl-4-hydroxybenzoate + 3-Amino-4,7-dihydroxycoumarin => 8-Demethylnovobiocic acid. ATP + 3-Dimethylallyl-4-hydroxybenzoate + 3-Amino-4,7-dihydroxycoumarin <=> AMP + Diphosphate + 8-Demethylnovobiocic acid (R10453, EC 6.3.1.15). Catalysed by 8-demethylnovobiocic acid synthase: J2N69_02925.
Prephenate => 3-(4-Hydroxyphenyl)pyruvate. Prephenate + NAD+ <=> 3-(4-Hydroxyphenyl)pyruvate + CO2 + NADH + H+ (R01728, EC 1.3.1.12). Catalysed by prephenate dehydrogenase: J2N69_07125.
3-Methylpyrrole-2,4-dicarboxylic acid + 3-Amino-4,7-dihydroxycoumarin => 5-[[(4,7-Dihydroxy-2-oxo-2H-1-benzopyran-3-yl)amino]carbonyl]-4-methyl-1H-pyrrole-3-carboxylate. 3-Methylpyrrole-2,4-dicarboxylic acid + 3-Amino-4,7-dihydroxycoumarin + ATP <=> 5-[[(4,7-Dihydroxy-2-oxo-2H-1-benzopyran-3-yl)amino]carbonyl]-4-methyl-1H-pyrrole-3-carboxylate + AMP + Diphosphate (R06777). Catalysed by 8-demethylnovobiocic acid synthase: J2N69_02925.
5-[[(4,7-Dihydroxy-2-oxo-2H-1-benzopyran-3-yl)amino]carbonyl]-4-methyl-1H-pyrrole-3-carboxylate + 3-Amino-4,7-dihydroxycoumarin => Coumermic acid. 5-[[(4,7-Dihydroxy-2-oxo-2H-1-benzopyran-3-yl)amino]carbonyl]-4-methyl-1H-pyrrole-3-carboxylate + 3-Amino-4,7-dihydroxycoumarin + ATP + 2 S-Adenosyl-L-methionine <=> Coumermic acid + AMP + Diphosphate + 2 S-Adenosyl-L-homocysteine (R06778). Catalysed by 8-demethylnovobiocic acid synthase: J2N69_02925.

Name of this pathway: Novobiocin biosynthesis - Streptomyces huasconensis
KEGG pathway shk00401
Class: Metabolism > Biosynthesis of other secondary metabolites
